MapMan bin: Solute transport > primary active transport > V-type ATPase complex > peripheral V1 subcomplex
Species: Lactuca sativa
Database: MapMan bin assignment (PLAZA 5.0)
Identifier: 24.1.1.2
Parent bin: Solute transport > primary active transport > V-type ATPase complex
Child terms with annotated genes: Solute transport > primary active transport > V-type ATPase complex > peripheral V1 subcomplex > subunit A (2); Solute transport > primary active transport > V-type ATPase complex > peripheral V1 subcomplex > subunit B (2); Solute transport > primary active transport > V-type ATPase complex > peripheral V1 subcomplex > subunit C (5); Solute transport > primary active transport > V-type ATPase complex > peripheral V1 subcomplex > subunit D (2); Solute transport > primary active transport > V-type ATPase complex > peripheral V1 subcomplex > subunit E (5); Solute transport > primary active transport > V-type ATPase complex > peripheral V1 subcomplex > subunit F (1); Solute transport > primary active transport > V-type ATPase complex > peripheral V1 subcomplex > subunit G (3); Solute transport > primary active transport > V-type ATPase complex > peripheral V1 subcomplex > subunit H (2)

Solute transport > primary active transport > V-type ATPase complex > peripheral V1 subcomplex > subunit A (2):
- Lsat_1_v5_gn_4_89100
- Lsat_1_v5_gn_5_137221

Solute transport > primary active transport > V-type ATPase complex > peripheral V1 subcomplex > subunit B (2):
Lsat_1_v5_gn_4_136201 Lsat_1_v5_gn_6_97661

Solute transport > primary active transport > V-type ATPase complex > peripheral V1 subcomplex > subunit C (5):
Lsat_1_v5_gn_6_50360 Lsat_1_v5_gn_4_84120 Lsat_1_v5_gn_4_68061 Lsat_1_v5_gn_4_84140 Lsat_1_v5_gn_5_10760

Solute transport > primary active transport > V-type ATPase complex > peripheral V1 subcomplex > subunit D (2):
- Lsat_1_v5_gn_1_65961
- Lsat_1_v5_gn_3_51340

Solute transport > primary active transport > V-type ATPase complex > peripheral V1 subcomplex > subunit E (5):
Lsat_1_v5_gn_4_71641, Lsat_1_v5_gn_6_11741, Lsat_1_v5_gn_6_86200, Lsat_1_v5_gn_8_158580, Lsat_1_v5_gn_9_39760

Solute transport > primary active transport > V-type ATPase complex > peripheral V1 subcomplex > subunit F (1):
- Lsat_1_v5_gn_6_91060

Solute transport > primary active transport > V-type ATPase complex > peripheral V1 subcomplex > subunit G (3):
Lsat_1_v5_gn_2_108901 Lsat_1_v5_gn_2_114260 Lsat_1_v5_gn_9_69300

Solute transport > primary active transport > V-type ATPase complex > peripheral V1 subcomplex > subunit H (2):
Lsat_1_v5_gn_2_1040 Lsat_1_v5_gn_6_25940
